Glyoxylate and dicarboxylate metabolism in Treponema parvum
Subsystem of 138851.4 (emmamglass/ProbioticsAndWomensHealth), a genome-scale metabolic model of Treponema parvum. It holds 7 reactions and 11 genes.
The model file names no subsystems; reactions are grouped by the subsystem or pathway that their identifiers have in BiGG, VMH, KEGG or MetaCyc, so a group may be only a fragment of its pathway.
Identifiers like tbh:Tbon_13540 are KEGG genes, often of other species, which seem to stand in for this genome's matching genes.

1. Formyltetrahydrofolate Hydrolase (rxn32194_c), EC 3.5.1.10
   10-Formyltetrahydrofolate + H2O ⇌ Formate + Tetrahydrofolate + H+  (cytosol)
   Genes: tbh:Tbon_13540

2. Nad+ Oxidoreductase (rxn33328_c), EC 1.17.1.9, 1.2.1.2
   NAD + Formate → NADH + CO2  (cytosol)
   Genes: mff:MFFC18_30690

3. Phosphoglycolate Phosphatase, Glyoxysomal (rxn35247_c), EC 3.1.3.18
   2-Phosphoglycolate + H2O → Glycolate + Phosphate  (cytosol)
   Genes: tpi:TREPR_1028 or sagi:MSA_8460 or tbe:Trebr_0366 or tpi:TREPR_3652

4. 2-Keto-4-Hydroxyglutaric Aldolase (rxn18964_c), EC 4.1.3.16, 4.1.3.42
   4-Hydroxy-2-oxoglutarate ⇌ Glyoxalate + Pyruvate  (cytosol)
   Genes: rto:RTO_10960 or tbe:Trebr_1086 or bprs:CK3_25060

5. Hydroxypyruvate Aldose-Ketose-Isomerase (rxn01015_c), EC 5.3.1.22
   Hydroxypyruvate ⇌ Tartronate semialdehyde  (cytosol)
   Genes: ncb:C0V82_18605

6. (R)-Glycerate:NADP+ oxidoreductase (rxn01281_c), EC 1.1.1.60
   NADP + Glycerate ⇌ NADPH + H+ + Tartronate semialdehyde  (cytosol)
   Genes: mas:Mahau_0477

7. 2-Hydroxy-3-Oxopropionate Reductase (rxn34233_c), EC 1.1.1.60
   NAD + Glycerate ⇌ NADH + H+ + Tartronate semialdehyde  (cytosol)
   Genes: mas:Mahau_0477